EMBL GEMs Marinospirillum celere DSM 18438: Folate Metabolism
Organism: Marinospirillum celere DSM 18438
11 reactions and 8 genes.
The model file names no subsystems; reactions are grouped by the subsystem or pathway that their identifiers have in BiGG, VMH, KEGG or MetaCyc, so a group may be only a fragment of its pathway.

1. Formimidoyltransferase cyclodeaminase reversible, EC 4.3.1.4
   2 H+ + 5forthf c => 5,10-Methenyltetrahydrofolate + Ammonium  (cytosol)

2. Methenyltetrahydrofolate cyclohydrolase, EC 3.5.4.9
   H2O + 5,10-Methenyltetrahydrofolate <=> 10-Formyltetrahydrofolate + H+  (cytosol)
   Genes: WP_091958338.1

3. Formyltetrahydrofolate deformylase, EC 3.5.1.10
   10-Formyltetrahydrofolate + H2O => Formate + H+ + 5,6,7,8-Tetrahydrofolate  (cytosol)
   Genes: WP_091958922.1

4. Formimidoyltransferase cyclodeaminase, EC 4.3.1.4
   L-Glutamate + 5forthf c <=> H+ + 5,6,7,8-Tetrahydrofolate + N-Formimidoyl-L-glutamate  (cytosol)

5. Methylenetetrahydrofolate dehydrogenase (NADP), EC 1.5.1.5
   5,10-Methylenetetrahydrofolate + NADP+ <=> 5,10-Methenyltetrahydrofolate + NADPH  (cytosol)
   Genes: WP_091958338.1

6. Tetrahydrofolate aminomethyltransferase, EC 2.1.2.10
   H2O + 5,10-Methenyltetrahydrofolate => 5-Formyltetrahydrofolate + H+  (cytosol)
   Genes: WP_091962388.1

7. Aminomethyltransferase, EC 2.1.2.10
   5-Formyltetrahydrofolate + H+ => H2O + 5,10-Methenyltetrahydrofolate  (cytosol)
   Genes: WP_091963548.1

8. Glycolaldehyde dehydrogenase, EC 1.2.1.21
   Glycolaldehyde + H2O + NAD+ => Glycolate + 2 H+ + NADH  (cytosol)
   Genes: WP_091963137.1

9. 2-amino-4-hydroxy-6-hydroxymethyldihydropteridine diphosphokinase
   ATP + 2 Amino 4 hydroxy 6 hydroxymethyl 7 8 dihydropteridine => AMP + H+ + 2 Amino 4 hydroxy 6 hydroxymethyl 7 8 dihydropteridine diphosphate  (cytosol)
   Genes: WP_091963813.1

10. Dihydropteroate synthase, EC 2.5.1.15
   4-Aminobenzoate + 2 Amino 4 hydroxy 6 hydroxymethyl 7 8 dihydropteridine diphosphate => Dihydropteroate + Diphosphate  (cytosol)
   Genes: WP_091963776.1

11. 5 10 methylenetetrahydrofolatereductase  NADPH, EC 1.5.1.20
   2 H+ + 5,10-Methylenetetrahydrofolate + NADPH => 5-Methyltetrahydrofolate + NADP+  (cytosol)
   Genes: WP_091963623.1